2582419.3 (emmamglass/ProbioticsAndWomensHealth): Reactions with no subsystem
Organism: Dialister hominis
104 reactions and 93 genes.
The model names genes by KEGG entries, such as dho:Dia5BBH33_15200. These are probably homologs, not this organism's own genes.

1. 2-Propyn-1-al:NAD+ oxidoreductase, EC 1.2.1.3
   2-Propyn-1-al + H2O + NAD <=> Propynoate + NADH + 2 H+  (cytosol)
   Genes: dho:Dia5BBH33_15200 or dho:Dia5BBH33_02840

2. Pled, EC 2.7.7.65
   2 GTP <=> 2 PPi + cdiGMP + 2 H+  (cytosol)
   Genes: sat:SYN_02005 or hmr:Hipma_0333 or thig:FE785_10780 or orm:HTY61_05640 or fsc:FSU_2966 or cck:Ccar_23495 or dho:Dia5BBH33_02180 or mbu:Mbur_1899 or dma:DMR_24880 or dth:DICTH_0403

3. Phosphodiesterase (Misleading), EC 3.1.4.52
   H2O + cdiGMP <=> 5'-Phosphoguanylyl(3'->5')guanosine + H+  (cytosol)
   Genes: vqi:CCZ37_04540 or ksc:CD178_02739 or kre:GWK63_13785 or bpt:Bpet1368 or esc:Entcl_0775 or cak:Caul_4493

4. Histidinol dehydrogenase, EC 1.1.1.23
   H2O + 2 NAD + L-Histidinol <=> 2 NADH + 3 H+ + L-Histidine  (cytosol)
   Genes: dho:Dia5BBH33_18570

5. Protein biosynthesis
   0.5 L-Isoleucine + 0.5 L-Valine + 0.5 L-Alanine + 0.25 L-Arginine + 0.5 L-Asparagine + 0.5 L-Aspartate + 0.05 L-Cysteine + 0.25 L-Glutamine + 0.5 L-Glutamate + 0.5 Glycine + 0.05 L-Histidine + 0.5 L-Leucine + 0.5 L-Lysine + 0.25 L-Methionine + 0.5 L-Phenylalanine + 0.25 L-Proline + 0.5 L-Serine + 0.5 L-Threonine + 0.05 L-Tryptophan + 0.25 L-Tyrosine + H2O + 20 ATP => Protein biosynthesis + 20 ADP + 20 Phosphate  (cytosol)

6. Biomass Reaction
   0.4 Protein biosynthesis + 0.15 RNA transcription + 0.05 DNA replication + 0.05 Lipid + 0.2 Cell Wall polymer + 0.2 Cofactor Pool + 20 H2O + 20 ATP => Biomass + 20 ADP + 20 Phosphate  (cytosol)

7. CTP:tRNA cytidylyltransferase, EC 2.7.7.72
   tRNA with a 3' cytidine + CTP <=> tRNA with a 3' CC + PPi + H+  (cytosol)
   Genes: jpo:G7058_11125 or dho:Dia5BBH33_12480 or let:O77CONTIG1_01261 or hhl:Halha_0606 or xop:PXO_04446

8. ATP:tRNA adenylyltransferase, EC 2.7.7.72
   tRNA with a 3' CC + ATP <=> tRNA with a 3' CCA end + PPi + H+  (cytosol)
   Genes: jpo:G7058_11125 or dho:Dia5BBH33_12480 or let:O77CONTIG1_01261 or hhl:Halha_0606 or xop:PXO_04446

9. O3-Acetyl-L-serine acetate-lyase (adding hydrogen sulfide), EC 2.5.1.47, 2.5.1.49
   H2S2O3 + O-Acetyl-L-serine + trdrd <=> Sulfite + L-Cysteine + Acetate + H+ + trdox  (cytosol)
   Genes: dho:Dia5BBH33_06510 or pfla:Pflav_073950

10. Acetate:citrate-(pro-3S)-lyase(thiol-form) ligase (AMP-forming), EC 6.2.1.22
   Citrate (pro-3S)-lyase (thiol form) + ATP + Acetate <=> Citrate (pro-3S)-lyase (acetyl form) + PPi + AMP + H+  (cytosol)
   Genes: dho:Dia5BBH33_06710

11. acetyl-[acyl-carrier-protein]: malonateS-[acyl-carrier-protein]transferase, EC 2.3.1.187
   Malonate + H+ + Acetyl-ACP <=> Acetate + Malonyl-acyl-carrierprotein-  (cytosol)
   Genes: dho:Dia5BBH33_02160

12. Hydrogen Sulfide Nadp Oxidoreductase
   3 H2O + NADP + H2S <=> NADPH + 5 H+ + Sulfite  (cytosol)

13. O-Succinylhomoserine (Thiol)-Lyase, EC 2.5.1.48
   L-Cysteine + O-Succinyl-L-homoserine => Cystathionine + Succinate + H+  (cytosol)
   Genes: dho:Dia5BBH33_14500 or cgv:CGLAU_09920

14. rxn03282, EC 1.1.1.1
   5beta-Cholestane-3alpha,7alpha,26-triol + NAD <=> NADH + H+ + 3alpha,7alpha-Dihydroxy-5beta-cholestan-26-al  (cytosol)
   Genes: srat:FY406_09780 or dho:Dia5BBH33_05480 or lol:LACOL_1047 or dho:Dia5BBH33_05430

15. 3alpha,7alpha-Dihydroxy-5beta-cholestan-26-al:NAD+ oxidoreductase, EC 1.2.1.3
   3alpha,7alpha-Dihydroxy-5beta-cholestan-26-al + H2O + NAD <=> 3alpha,7alpha-Dihydroxy-5beta-cholestanate + NADH + 2 H+  (cytosol)
   Genes: dho:Dia5BBH33_15200 or dho:Dia5BBH33_02840

16. Purine-Nucleoside:Phosphate Ribosyltransferase, EC 2.4.2.1
   Purine + Ribose 1-phosphate => Nebularine + Phosphate  (cytosol)
   Genes: apv:Apar_0977

17. Fructokinase, EC 2.7.1.1, 2.7.1.4
   ATP + D-Fructose <=> D-fructose-6-phosphate + ADP + H+  (cytosol)
   Genes: dho:Dia5BBH33_17040 or dho:Dia5BBH33_17050

18. ATP:adenylylsulfate 3'-phosphotransferase, EC 2.7.1.25
   Adenylylselenate + ATP <=> 3'-Phosphoadenylylselenate + ADP + H+  (cytosol)
   Genes: nio:NITINOP_1277 or rop:ROP_09870 or rpe:RPE_1761 or pmob:HG718_01310 or aol:S58_11700

19. 2-dehydro-L-idonate:NADP+ 5-oxidoreductase, EC 1.1.1.274
   2-Dehydro-D-galactonate + NADP <=> 2,5-diketo-D-gluconate + NADPH + H+  (cytosol)
   Genes: lacy:A4V08_24245 or paci:A4V11_07270 or thw:BMG03_07915 or rpla:A4Z71_01760

20. 2-oxoglutarate synthase, EC 1.2.7.3
   CO2 + H+ + Succinyl-CoA + Reducedferredoxin <=> CoA + 2-Oxoglutarate + Oxidizedferredoxin  (cytosol)
   Genes: dho:Dia5BBH33_15180 or dho:Dia5BBH33_15190

21. 3'(2'),5'-BISPHOSPHATE-NUCLEOTIDASE-RXN, EC 3.1.3.7
   Adenosine 3-5-bisphosphate + H2O => Phosphate + AMP  (cytosol)
   Genes: cbal:M667_10990 or dat:HRM2_10850 or cthm:CFE_1540 or kst:KSMBR1_2007 or dho:Dia5BBH33_02980

22. GDP-mannose:D-Glc-beta-(1->4)-Glc-alpha-1-diphospho-ditrans,octacis-undecaprenol 3-alpha-mannosyltransferase, EC 2.4.1.252
   D-Glc-beta-(1->4)-Glc-alpha-1-diphospho-ditrans,octacis-undecaprenol + GDP-mannose <=> D-Man-alpha-(1->3)-D-Glc-beta-(1->4)-D-Glc-alpha-1-diphospho-ditrans,octacis-undecaprenol + GDP  (cytosol)
   Genes: hmc:HYPMC_1765

23. Se-Adenosylselenohomocysteine hydrolase, EC 3.3.1.1
   Se-Adenosylselenohomocysteine + H2O <=> Selenohomocysteine + Adenosine  (cytosol)
   Genes: dho:Dia5BBH33_09080

24. 3-Methyl-2-Oxobutanoate:Lipoamide Oxidoreductase(Decarboxylating And Acceptor-2-Methylpropanoylating), EC 1.2.4.4
   3-Methyl-2-oxobutanoate + Lipoamide + H+ => S-(2-Methylpropionyl)-dihydrolipoamide + CO2  (cytosol)
   Genes: sta:STHERM_c19760

25. 2-oxoisovalerate dehydrogenase, putative / 3-methyl-2-oxobutanoate dehydrogenase, putative / branched-chain alpha-keto acid dehydrogenase E1 alpha subunit, putative, EC 1.2.4.4
   2-Oxo-3-methylvalerate + H+ + Lipoamide <=> S-(2-Methylbutanoyl)-dihydrolipoamide + CO2  (cytosol)
   Genes: sta:STHERM_c19760

26. ATP:N-acetyl-D-glucosamine 1-phosphotransferase, EC 2.7.1.162
   N-Acetyl-beta-D-glucosamine + ATP <=> 2-acetamido-2-deoxy-1-O-phosphonato-alpha-D-glucopyranose + ADP + H+  (cytosol)
   Genes: ngl:RG1141_CH40130 or mro:MROS_1678

27. 4-amino-4-deoxy-alpha-L-arabinopyranosyl ditrans,octacis-undecaprenyl phosphate:KDO2-lipid A 4-amino-4-deoxy-alpha-L-arabinopyranosyltransferase, EC 2.4.2.43
   kdo2-lipid a + Undecaprenyl phosphate alpha-L-Ara4N <=> alpha-Kdo-(2->4)-alpha-Kdo-(2->6)-[4-P-L-Ara4N]-lipid A + (2Z,6Z,10Z,14Z,18Z,22Z,26Z,30Z,34E,38E)-3,7,11,15,19,23,27,31,35,39,43-undecamethyltetratetraconta-2,6,10,14,18,22,26,30,34,38,42-undecaen-1-yl phosphate  (cytosol)
   Genes: glo:Glov_3271 or tgr:Tgr7_3093 or gur:Gura_3694

28. Undecaprenyl Phosphate-Alpha-L-Ara4N Transferase, EC 2.4.2.43
   Lipid IV(A) + Undecaprenyl phosphate alpha-L-Ara4N <=> Lipid IIA + (2Z,6Z,10Z,14Z,18Z,22Z,26Z,30Z,34E,38E)-3,7,11,15,19,23,27,31,35,39,43-undecamethyltetratetraconta-2,6,10,14,18,22,26,30,34,38,42-undecaen-1-yl phosphate  (cytosol)
   Genes: glo:Glov_3271 or tgr:Tgr7_3093 or gur:Gura_3694

29. Undecaprenyl Phosphate-Alpha-L-Ara4N Transferase, EC 2.4.2.43
   kdo2-lipid iva + Undecaprenyl phosphate alpha-L-Ara4N <=> 4'-alpha-L-Ara4N-alpha-KDO-(2->4)-alpha-KDO-(2->6)-lipid IVA + (2Z,6Z,10Z,14Z,18Z,22Z,26Z,30Z,34E,38E)-3,7,11,15,19,23,27,31,35,39,43-undecamethyltetratetraconta-2,6,10,14,18,22,26,30,34,38,42-undecaen-1-yl phosphate  (cytosol)
   Genes: glo:Glov_3271 or tgr:Tgr7_3093 or gur:Gura_3694

30. UDP-glucose:ditrans,octacis-undecaprenyl-phosphate glucose phosphotransferase, EC 2.7.8.31
   (2Z,6Z,10Z,14Z,18Z,22Z,26Z,30Z,34E,38E)-3,7,11,15,19,23,27,31,35,39,43-undecamethyltetratetraconta-2,6,10,14,18,22,26,30,34,38,42-undecaen-1-yl phosphate + UDP-glucose <=> alpha-D-Glucopyranosyl-diphospho-ditrans,octacis-undecaprenol + UMP  (cytosol)
   Genes: bxy:BXY_01710

31. Cytochrome C Oxidase, EC 1.7.2.1, 1.9.3.1
   4 Cytochrome c2+ + O2 + 4 H+ <=> 4 Cytochrome c3+ + 2 H2O  (cytosol)
   Genes: hhy:Halhy_4875

32. Ferrocytochrome C Oxygen Oxidoreductase
   3 O2 + 12 H+ + 4 Cytochrome c2+ <=> 6 H2O + 4 Cytochrome c3+  (cytosol)

33. Udp Glucose Nad 6 Oxidoreductase
   H2O + NAD + UDP-glucose => UDPglucuronate + NADH + 4 H+  (cytosol)
   Genes: dho:Dia5BBH33_17300 or dho:Dia5BBH33_18240

34. Alpha-D-Glucuronate:N-Acetyl-Beta-D-Galactosaminyl-(1->4)-Beta-D-Glucuronosyl-Proteoglycan 3-Beta-Glucuronosyltransferase, EC 2.4.1.226
   N-Acetyl-beta-D-galactosaminyl-(1->4)-beta-D- glucuronosylproteoglycan + UDPglucuronate <=> beta-D-Glucuronosyl-(1->3)-N-acetyl-beta-D-galactosaminyl-(1->4)- beta-D-glucuronosylproteoglycan + UDP  (cytosol)
   Genes: cph:Cpha266_2341

35. 4-(phosphonooxy)threonine:NAD oxidoreductase, EC 1.1.1.262
   NAD + 4-(Phosphonooxy)-threonine => NADH + CO2 + 3-Amino-2-oxopropyl phosphate  (cytosol)
   Genes: rhj:HZY79_12550

36. NADH:(quinone-acceptor) oxidoreductase, EC 1.6.5.2
   Vitamin K + NADH + H+ <=> Reduced Vitamin K + NAD  (cytosol)
   Genes: bcz:BCE33L3128 or panp:PSNIH2_05770 or mtp:Mthe_1261

37. N-Acetylmuramoyl-Ala amidohydrolase, EC 3.5.1.28
   N-Acetylmuramoyl-Ala + H2O <=> N-Acetyl-D-muramoate + L-Alanine  (cytosol)
   Genes: hli:HLI_21600 or mfun:GXM21_11215 or dho:Dia5BBH33_20390 or cth:Cthe_0605 or dku:Desku_2110 or dho:Dia5BBH33_06870

38. precorrin-6Y C5,15-methyltransferase (decarboxylating), EC 2.1.1.132
   2 S-Adenosyl-L-methionine + Cobalt-precorrin 6B <=> Cobalt-precorrin 8 + CO2 + 2 S-Adenosyl-homocysteine + H+  (cytosol)
   Genes: dho:Dia5BBH33_07610 or dho:Dia5BBH33_07620

39. Glycine/Sarcosine/Dimethylglycine N-Methyltransferase, EC 2.1.1.162
   3 S-Adenosyl-L-methionine + Glycine <=> 3 S-Adenosyl-homocysteine + 3 H+ + BET  (cytosol)

40. Atp:L-Selenomethione S-Adenosyltransferase, EC 2.5.1.6
   H2O + ATP + Selenomethionine <=> Se-Adenosylselenomethionine + Phosphate + PPi + H+  (cytosol)
   Genes: dho:Dia5BBH33_09210

41. Os03g0599800 protein, EC 5.4.99.30
   UDP-L-arabinofuranose <=> UDP-L-arabinose  (cytosol)
   Genes: lacy:A4V08_23345 or dho:Dia5BBH33_15650

42. Cyanoglycoside glucohydrolase, EC 3.2.1.21
   Cyanoglycoside + H2O <=> Cyanohydrin + D-Glucose  (cytosol)
   Genes: mfol:DXT68_14260

43. (5-L-Glutamyl)-Peptide:Se-Methylselenocysteine 5-Glutamyltransferase, EC 2.3.2.2
   Se-Methylselenocysteine + (5-L-Glutamyl)-peptide <=> 5-L-Glutamyl-Se-methylselenocysteine + Peptide  (cytosol)
   Genes: dho:Dia5BBH33_13970 or hpaz:K756_11830

44. gamma-glutamyltranspeptidase family protein, EC 2.3.2.2
   Leukotriene C4 + H2O <=> LTD4 + 2-Aminoglutaric acid  (cytosol)
   Genes: dho:Dia5BBH33_13970 or hpaz:K756_11830

45. Gamma Glutamyl Beta Aminopropiononitrile Amidohydrolase
   2-Aminoglutaric acid + H+ + L-3-Cyanoalanine => gamma-Glutamyl-3-aminopropiononitrile + H2O + CO2  (cytosol)
   Genes: dho:Dia5BBH33_13970 or hpaz:K756_11830

46. tRNA-guanine:queuine tRNA-ribosyltransferase, EC 2.4.2.29
   Base Q + tRNA guanine <=> tRNA queuine + Guanine  (cytosol)
   Genes: psf:PSE_3210 or dho:Dia5BBH33_06140

47. [enzyme]-S-sulfanylcysteine:tRNA-uridine sulfurtransferase(ATP-hydrolysing), EC 2.8.1.4
   tRNA uridine + C15812 + ATP <=> tRNA containing s2U + C15811 + PPi + AMP  (cytosol)
   Genes: dho:Dia5BBH33_16010

48. dTDPglucose 4-epimerase, EC 5.1.3.2
   dTDPglucose <=> dTDP-galactose  (cytosol)
   Genes: dho:Dia5BBH33_04980 or dho:Dia5BBH33_15660

49. Monocarboxylic acid amide amidohydrolase, EC 3.5.1.4
   Monocarboxylic acid amide + H2O <=> NH3 + Carboxylic acid  (cytosol)
   Genes: lagg:B0E33_10030 or paee:R70331_07235

50. Acetaldehyde oxime hydro-lyase, EC 4.99.1.5
   Aldoxime <=> H2O + R-CN  (cytosol)
   Genes: noh:G5V57_16060

51. Udp-N-Acetyl-D-Galactosamine:D-Glucuronyl-N-Acetyl-1,3-Beta-D-Galactosaminylproteoglycan Beta-1,4-N-Acetylgalactosaminyltransferase, EC 2.4.1.175
   D-Glucuronyl-N-acetyl-1,3-beta-D-galactosaminylproteoglycan + UDP-N-acetyl-D-galactosamine <=> N-Acetyl-beta-D-galactosaminyl-1,4-beta-D-glucuronyl-N-acetyl-1,3- beta-D-galactosaminylproteoglycan + UDP  (cytosol)
   Genes: cph:Cpha266_2341

52. Lumped Isoleucine Synthesis, EC 1.1.1.86, 4.2.1.9
   2-Aceto-2-hydroxybutanoate + NADPH + H+ <=> H2O + NADP + 3MOP  (cytosol)

53. Aminotransferase
   L-Tryptophan + 3MOP <=> Indolepyruvate + L-Isoleucine  (cytosol)

54. Aminotransferase
   L-Tryptophan + 4MOP <=> Indolepyruvate + L-Leucine  (cytosol)

55. Aminotransferase
   L-Methionine + 4MOP <=> L-Leucine + 4-methylthio 2-oxobutyrate  (cytosol)

56. Ornithine Ketoacid Aminotransferase, EC 2.6.1.13
   Ornithine + 4-methylthio 2-oxobutyrate <=> L-Methionine + L-Glutamate5-semialdehyde  (cytosol)

57. Peptidoglycan synthesis
   Undecaprenyl-diphospho-N-acetylmuramoyl-(N-acetylglucosamine)-L-alanyl-gamma-D-glutamyl-L-lysyl-D-alanyl-D-alanine + Undecaprenyl-diphospho-N-acetylmuramoyl--N-acetylglucosamine-L-ala-D-glu-meso-2-6-diaminopimeloyl-D-ala-D-ala + 4 ATP + H2O => generic peptidoglycan (mass) + Bactoprenyl diphosphate + 0.5 D-Alanine + 4 ADP + 4 Phosphate  (cytosol)

58. Gram positive cell wall biosynthesis
   0.05 Teichoic acid + 1.5 generic peptidoglycan (mass) => Cell Wall polymer  (cytosol)

59. Glutamyl-tRNA Reductase, EC 1.2.1.70, 6.1.1.17
   8 ATP + 8 NADPH + 8 L-Glutamate => 8 NADP + 8 PPi + 8 AMP + 8 L-Glutamate1-semialdehyde  (cytosol)

60. CDP-Diacylglycerol pyrophostatase (n-C14:0), EC 3.6.1.26
   CDP-1,2-ditetradecanoylglycerol + H2O <=> 1,2-ditetradecanoyl-sn-glycerol 3-phosphate + CMP + H+  (cytosol)

61. diacylglycerol kinase (n-C14:0), EC 2.7.1.107
   ATP + 1,2-Diacyl-sn-glycerol ditetradecanoyl <=> ADP + 1,2-ditetradecanoyl-sn-glycerol 3-phosphate  (cytosol)

62. Phospholipase A1 (phosphatidate, n-C14:0) (periplasm), EC 3.1.1.32
   H2O + 1,2-ditetradecanoyl-sn-glycerol 3-phosphate <=> H+ + Myristic acid + 2-tetradecanoyl-sn-glycerol 3-phosphate  (cytosol)

63. Lysophospholipase L2 (2-acylglycerophosphotidate, n-C14:0), EC 3.1.1.5
   2-tetradecanoyl-sn-glycerol 3-phosphate + H2O <=> Myristic acid + 2 H+ + Glycerol-3-phosphate  (cytosol)

64. Phosphatidylglycerol synthase (n-C16:0), EC 2.7.8.5
   CDP-1,2-dihexadecanoylglycerol + Glycerol-3-phosphate <=> Phosphatidylglycerophosphate dihexadecanoyl + CMP  (cytosol)

65. Lipid composition
   0.005 Phosphatidylglycerophosphate ditetradecanoyl + 0.005 Phosphatidylglycerol dioctadecanoyl + 0.005 Diglucosyl-1,2 dipalmitoylglycerol + 0.005 Diglucosyl-1,2 dimyristoylglycerol + 0.005 Monoglucosyl-1,2 dipalmitoylglycerol + 0.005 Monoglucosyl-1,2 dimyristoylglycerol + 0.005 Phosphatidylglycerophosphate dihexadecanoyl => Lipid  (cytosol)

66. Lysophospholipase L1 (2-acylglycerophosphotidate, n-C18:0) (periplasm), EC 3.1.1.5
   1-octadecanoyl-sn-glycerol 3-phosphate + H2O <=> ocdca + H+ + Glycerol-3-phosphate  (cytosol)

67. Lysophospholipase L2 (2-acylglycerophosphotidate, n-C16:0), EC 3.1.1.5
   2-hexadecanoyl-sn-glycerol 3-phosphate + H2O <=> 2 H+ + Glycerol-3-phosphate + Palmitate  (cytosol)

68. Phosphatidylglycerol synthase (n-C14:0), EC 2.7.8.5
   Glycerol-3-phosphate + CDP-1,2-ditetradecanoylglycerol <=> CMP + Phosphatidylglycerophosphate ditetradecanoyl  (cytosol)

69. Phospholipase A1 (phosphatidate, n-C16:0) (periplasm), EC 3.1.1.32
   H2O + 1,2-dihexadecanoyl-sn-glycerol 3-phosphate <=> H+ + Palmitate + 2-hexadecanoyl-sn-glycerol 3-phosphate  (cytosol)

70. Phospholipase A2 (phosphatidate, n-C18:0) (periplasm), EC 3.1.1.4
   1,2-dioctadecanoyl-sn-glycerol 3-phosphate + H2O <=> 2 H+ + ocdca + 1-octadecanoyl-sn-glycerol 3-phosphate  (cytosol)

71. CDP-Diacylglycerol pyrophostatase (n-C16:0), EC 3.6.1.26
   CDP-1,2-dihexadecanoylglycerol + H2O <=> 1,2-dihexadecanoyl-sn-glycerol 3-phosphate + CMP + H+  (cytosol)

72. diacylglycerol kinase (n-C16:0), EC 2.7.1.107
   ATP + 1,2-Diacyl-sn-glycerol dihexadecanoyl <=> ADP + 1,2-dihexadecanoyl-sn-glycerol 3-phosphate  (cytosol)

73. Deoxycytidine kinase, EC 2.7.1.74
   ATP + Deoxycytidine => H+ + dCMP + dGDP  (cytosol)

74. rxn41598_c, EC 1.18.6.2
   12 Reduced-ferredoxins + 40 H2O + 40 ATP + N2 <=> 12 Oxidized-ferredoxins + 40 ADP + 40 Phosphate + 2 NH3 + 26 H+ + 3 H2  (cytosol)

75. 1,2-Dihydroxy-1,2-dihydrophenylacetyl-CoA Hydratase/Isomerase/Ketothiolase complex
   1,2-Dihydroxy-1,2-dihydrophenylacetyl-CoA + 2 H2O + CoA <=> (3S)-3-Hydroxyadipyl-CoA + Acetyl-CoA + H+ + H2  (cytosol)

76. acetyl-CoA:phosphinothricin N-acetyltransferase, EC 2.3.1.183
   L-2-Amino-4-(hydroxymethylphosphinyl)butanoate + Acetyl-CoA <=> N-Acetylphinothricin + CoA + H+  (cytosol)
   Genes: stp:Strop_0082

77. b-ketoacyl synthetase (n-C18:1)
   15 NADPH + Acetyl-CoA + 22 H+ + 8 Malonyl-CoA <=> octadecenoate + 7 H2O + 15 NADP + 9 CoA + 8 CO2  (cytosol)

78. Fatty acid oxidation (octadecenoate)
   8 H2O + ATP + 8 NAD + 9 CoA + 7 FAD + octadecenoate <=> 8 NADH + PPi + AMP + 9 Acetyl-CoA + 9 H+ + 7 FADH2  (cytosol)

79. Cofactor Pool
   0.005 Mn2+ + 0.005 Na+ + 0.005 Ca2+ + 0.005 K+ + 0.005 BIOT + 0.005 PAN + 0.005 Pyridoxol + 0.005 Folate + 0.005 Nicotinamide + 0.005 ABEE + 0.005 Riboflavin + 0.005 Thiamin + 0.005 Co2+ + 0.005 Mg + 0.005 Fe2+ + 0.005 Cl- + 0.005 Acetyl-CoA + 0.0005 CoA + 0.0005 FAD + 0.005 NAD + 0.005 NADH + 0.005 NADP + 0.005 NADPH + 0.005 ATP + 0.005 ADP + 0.5 Phosphate + 0.005 PPi + 0.005 GTP + 0.005 GDP => Cofactor Pool  (cytosol)

80. Fatty acid oxidation (tetradecanoate)
   6 NADH + PPi + AMP + 7 Acetyl-CoA + 7 H+ + 6 FADH2 => 6 H2O + ATP + 6 NAD + 7 CoA + 6 FAD + Myristic acid  (cytosol)

81. Fatty acid oxidation (n-C16:0)
   7 NADH + PPi + AMP + 8 Acetyl-CoA + 8 H+ + 7 FADH2 => 7 H2O + ATP + 7 NAD + 8 CoA + 7 FAD + Palmitate  (cytosol)

82. Fatty acid oxidation (octadecanoate)
   8 NADH + PPi + AMP + 9 Acetyl-CoA + 9 H+ + 8 FADH2 => 8 H2O + ATP + 8 NAD + 9 CoA + 8 FAD + ocdca  (cytosol)

83. Phenylacetyl-CoA oxygenase/reductase
   O2 + Phenylacetyl-CoA + H2 <=> 1,2-Dihydroxy-1,2-dihydrophenylacetyl-CoA  (cytosol)

84. nitrogenase
   8 ferredoxin (reduced) 2[4Fe-4S] + 32 H2O + 32 ATP + N2 <=> 8 ferredoxin (oxidized) 2[4Fe-4S] + 32 ADP + 32 Phosphate + 2 NH3 + 22 H+ + H2  (cytosol)

85. indolepyruvate ferredoxin oxidoreductase (phenylpyvurate)
   CoA + Phenylpyruvate + 2 ferredoxin (oxidized) 2[4Fe-4S] <=> CO2 + H+ + Phenylacetyl-CoA + 2 ferredoxin (reduced) 2[4Fe-4S]  (cytosol)

86. Teichoic acid biosynthesis
   N-Acetyl-beta-D-mannosaminyl-1,4-N-acetyl-D- glucosaminyldiphosphoundecaprenol + CDPglycerol => Teichoic acid + CMP  (cytosol)

87. 4-Aminobenzoate Hydroxylase, EC 1.14.13.27
   NADH-P-OR-NOP + O2 + 2 H+ + ABEE <=> p-Aminophenol + NAD(P)+ + H2O + CO2  (cytosol)

88. Nitric Oxide,Nad(P)H:Oxygen Oxidoreductase, EC 1.14.12.17
   2 O2 + 2 NO + NADH-P-OR-NOP <=> H+ + 2 Nitrate + NAD(P)+  (cytosol)

89. Nitrite:Nitrite Oxidoreductase, EC 1.7.6.1
   3 Nitrite <=> H2O + H+ + Nitrate + 2 NO  (cytosol)

90. myristoyl-UDP-glucosyltransferase (monoglucosyl)
   1,2-Diacyl-sn-glycerol ditetradecanoyl + UDP-glucose <=> UDP + Monoglucosyl-1,2 dimyristoylglycerol  (cytosol)

91. myristoyl-UDP-glucosyltransferase (diglucosyl)
   UDP-glucose + Monoglucosyl-1,2 dimyristoylglycerol <=> UDP + Diglucosyl-1,2 dimyristoylglycerol  (cytosol)

92. palmitoyl-UDP-glucosyltransferase (monoglucosyl)
   1,2-Diacyl-sn-glycerol dihexadecanoyl + UDP-glucose <=> UDP + Monoglucosyl-1,2 dipalmitoylglycerol  (cytosol)

93. palmitoyl-UDP-glucosyltransferase (diglucosyl)
   UDP-glucose + Monoglucosyl-1,2 dipalmitoylglycerol <=> UDP + Diglucosyl-1,2 dipalmitoylglycerol  (cytosol)

94. Sodium Pump, EC 3.6.3.9, 7.2.2.l
   2 K+ [extracellular] + H2O [extracellular] + ATP [cytosol] + 3 Na+ [extracellular] <=> ADP [cytosol] + Phosphate [cytosol] + H+ [cytosol] + 2 K+ [cytosol] + 3 Na+ [cytosol]

95. rxn11036
   H2O + ATP + CO2 + Dimethylacryloyl-CoA => 3-Methylglutaconyl-CoA + ADP + Phosphate + 2 H+  (cytosol)

96. rxn46500_c, EC 1.14.13.M33
   Phenol + NADH + O2 + H+ => Quinol + H2O + NAD  (cytosol)

97. DNA replication
   dATP + 0.5 dCTP + TTP + 0.5 dGTP + 4 ATP + H2O => DNA replication + 4 ADP + 4 Phosphate + PPi  (cytosol)

98. mevalonate kinase (gtp)
   Mevalonic acid + GTP <=> GDP + H+ + 5-phosphomevalonate  (cytosol)

99. RNA transcription
   0.5 CTP + 0.5 UTP + 2 ATP + 0.5 GTP + H2O => RNA transcription + 2 ADP + 2 Phosphate + PPi  (cytosol)

100. alcohol dehydrogenase [NAD(P)+], EC 1.1.1.71
   NADP + H+ + Fenchyl alcohol <=> NADPH + (R)-(+)-Citronellal  (cytosol)

101. Aldehyde Dehydrogenase [Nad(P)+], EC 1.2.1.5
   (R)-(+)-Citronellal + H2O + NAD <=> Decanoate + NADH  (cytosol)

102. Choline:oxygen 1-oxidoreductase, EC 1.1.3.17
   2 Choline + O2 => 2 Betaine aldehyde + 2 H2O  (cytosol)

103. cardiolipin hydrolase (periplasm, n-C18:0)
   cardiolipin tetraoctadecanoyl + H2O <=> 1,2-dioctadecanoyl-sn-glycerol 3-phosphate + Phosphatidylglycerol dioctadecanoyl  (cytosol)

104. cardiolipin synthase (periplasmic, n-C18:0)
   2 Phosphatidylglycerol dioctadecanoyl <=> Glycerol + cardiolipin tetraoctadecanoyl  (cytosol)

Genes: dho:Dia5BBH33_15200, dho:Dia5BBH33_02840, sat:SYN_02005, hmr:Hipma_0333, thig:FE785_10780, orm:HTY61_05640, fsc:FSU_2966, cck:Ccar_23495, dho:Dia5BBH33_02180, mbu:Mbur_1899, dma:DMR_24880, dth:DICTH_0403, dho:Dia5BBH33_18570, jpo:G7058_11125, dho:Dia5BBH33_12480, let:O77CONTIG1_01261, hhl:Halha_0606, xop:PXO_04446, dho:Dia5BBH33_06510, pfla:Pflav_073950, vqi:CCZ37_04540, ksc:CD178_02739, kre:GWK63_13785, bpt:Bpet1368, esc:Entcl_0775, cak:Caul_4493, srat:FY406_09780, dho:Dia5BBH33_05480, lol:LACOL_1047, dho:Dia5BBH33_05430, apv:Apar_0977, dho:Dia5BBH33_17040, dho:Dia5BBH33_17050, nio:NITINOP_1277, rop:ROP_09870, rpe:RPE_1761, pmob:HG718_01310, aol:S58_11700, lacy:A4V08_24245, paci:A4V11_07270, thw:BMG03_07915, rpla:A4Z71_01760, dho:Dia5BBH33_15180, dho:Dia5BBH33_15190, cbal:M667_10990, dat:HRM2_10850, cthm:CFE_1540, kst:KSMBR1_2007, dho:Dia5BBH33_02980, dho:Dia5BBH33_06710, hmc:HYPMC_1765, dho:Dia5BBH33_09080, dho:Dia5BBH33_14500, cgv:CGLAU_09920, sta:STHERM_c19760, ngl:RG1141_CH40130, mro:MROS_1678, glo:Glov_3271, tgr:Tgr7_3093, gur:Gura_3694, hhy:Halhy_4875, dho:Dia5BBH33_17300, dho:Dia5BBH33_18240, rhj:HZY79_12550, bcz:BCE33L3128, panp:PSNIH2_05770, mtp:Mthe_1261, hli:HLI_21600, mfun:GXM21_11215, dho:Dia5BBH33_20390, cth:Cthe_0605, dku:Desku_2110, dho:Dia5BBH33_06870, dho:Dia5BBH33_07610, dho:Dia5BBH33_07620, dho:Dia5BBH33_09210, lacy:A4V08_23345, dho:Dia5BBH33_15650, mfol:DXT68_14260, bxy:BXY_01710, dho:Dia5BBH33_13970, hpaz:K756_11830, stp:Strop_0082, psf:PSE_3210, dho:Dia5BBH33_06140, dho:Dia5BBH33_16010, dho:Dia5BBH33_02160, dho:Dia5BBH33_04980, dho:Dia5BBH33_15660, lagg:B0E33_10030, paee:R70331_07235, noh:G5V57_16060, cph:Cpha266_2341